Pyridoxal 5'-phosphate salvage in Photobacterium jeanii

Class: Cofactor metabolism. Proteins placed by automatic annotation (unreviewed entries).

Sub-pathway: pyridoxal 5'-phosphate from pyridoxine 5'-phosphate
Step 1 of 1: pyridoxal 5'-phosphate synthase (EC 1.4.3.5). Genes: pdxH (A3K86_18310, A0A178K0T1)
  pyridoxine 5'-phosphate + O2 = pyridoxal 5'-phosphate + H2O2 [RHEA:15149]
  pyridoxamine 5'-phosphate + O2 + H2O = pyridoxal 5'-phosphate + H2O2 + NH4(+) [RHEA:15817]
